AGORA2 Gemmiger formicilis ERR2221191: Cholesterol metabolism
Organism: Gemmiger formicilis ERR2221191
4 reactions and 3 genes.
Reactions are grouped by the subsystem they have in other AGORA2 strains.

1. Dimethylallyltranstransferase, EC 2.5.1.1
   Dimethylallyl diphosphate + Isopentenyl diphosphate → Geranyl diphosphate + Diphosphate  (cytoplasm)
   Genes: unknown genes and ERR2221191.contigs.RAST.CDS.1926

2. Geranyltranstransferase, EC 2.5.1.10
   Geranyl diphosphate + Isopentenyl diphosphate → Farnesyl diphosphate + Diphosphate  (cytoplasm)
   Genes: unknown genes and ERR2221191.contigs.RAST.CDS.1926

3. Farnesyltranstransferase, EC 2.5.1.29
   Farnesyl diphosphate + Isopentenyl diphosphate → 2-trans,6-trans,10-trans-geranylgeranyl diphosphate(3-) + Diphosphate  (cytoplasm)
   Genes: ERR2221191.contigs.RAST.CDS.1885

4. Farnesyltranstransferase (Trans, Trans, Cis-Geranylgeranyl Diphosphate-Generating), EC 2.5.1.-
   Farnesyl diphosphate + Isopentenyl diphosphate → Diphosphate + trans,trans,cis-Geranylgeranyl diphosphate  (cytoplasm)
   Genes: ERR2221191.contigs.RAST.CDS.1348